Organism: Enterovirga aerilata. Proteins placed by automatic annotation (unreviewed entries).

Sub-pathway: XMP from xanthine
Step 1 of 1: xanthine phosphoribosyltransferase (EC 2.4.2.22); hypoxanthine phosphoribosyltransferase (EC 2.4.2.8). Genes: gpt (HJG44_20925, A0A849IBP7)
  XMP + diphosphate = xanthine + 5-phospho-alpha-D-ribose 1-diphosphate [RHEA:10800]
  GMP + diphosphate = guanine + 5-phospho-alpha-D-ribose 1-diphosphate [RHEA:25424]
  IMP + diphosphate = hypoxanthine + 5-phospho-alpha-D-ribose 1-diphosphate [RHEA:17973]

Pathway: XMP biosynthesis via salvage pathway (purine metabolism) in Enterovirga aerilata.
